EMBL GEMs Kytococcus aerolatus DSM 22179: Pentose phosphate pathway
Organism: Kytococcus aerolatus DSM 22179
9 reactions and 8 genes.
The model file names no subsystems; reactions are grouped by the subsystem or pathway that their identifiers have in BiGG, VMH, KEGG or MetaCyc, so a group may be only a fragment of its pathway.

1. Beta-D-Glucose-6-phosphate NADP+ 1-oxoreductase, EC 1.1.1.49
   NADP+ + Beta D glucose 6 phosphate -> 6-phospho-D-glucono-1,5-lactone + H+ + NADPH  (cytosol)
   Genes: WP_088819196.1

2. Glucose 6-phosphate dehydrogenase, EC 1.1.1.49
   D-Glucose 6-phosphate + NADP+ <-> 6-phospho-D-glucono-1,5-lactone + H+ + NADPH  (cytosol)
   Genes: WP_088817143.1 or WP_088819196.1

3. 6-phosphogluconolactonase, EC 3.1.1.31
   6-phospho-D-glucono-1,5-lactone + H2O -> 6-Phospho-D-gluconate + H+  (cytosol)
   Genes: WP_088817141.1

4. Phosphogluconate dehydrogenase, EC 1.1.1.44
   6-Phospho-D-gluconate + NADP+ -> CO2 + NADPH + D-Ribulose 5-phosphate  (cytosol)
   Genes: WP_088818136.1

5. Ribulose 5-phosphate 3-epimerase, EC 5.1.3.1
   D-Ribulose 5-phosphate <-> D-Xylulose 5-phosphate  (cytosol)
   Genes: WP_088817109.1

6. Transketolase, EC 2.2.1.1
   Alpha-D-Ribose 5-phosphate + D-Xylulose 5-phosphate <-> Glyceraldehyde 3-phosphate + Sedoheptulose 7-phosphate  (cytosol)
   Genes: WP_088817145.1

7. Transaldolase, EC 2.2.1.2
   Glyceraldehyde 3-phosphate + Sedoheptulose 7-phosphate <-> D-Erythrose 4-phosphate + D-Fructose 6-phosphate  (cytosol)
   Genes: WP_088818243.1

8. Transketolase, EC 2.2.1.1
   D-Erythrose 4-phosphate + D-Xylulose 5-phosphate <-> D-Fructose 6-phosphate + Glyceraldehyde 3-phosphate  (cytosol)
   Genes: WP_088817145.1

9. Ribose-5-phosphate isomerase, EC 5.3.1.6
   Alpha-D-Ribose 5-phosphate <-> D-Ribulose 5-phosphate  (cytosol)
   Genes: WP_088818519.1

Genes: WP_088819196.1, WP_088817143.1, WP_088818136.1, WP_088817141.1, WP_088817109.1, WP_088818519.1, WP_088818243.1, WP_088817145.1